Organism: Gordonia amarae NBRC 15530. Proteins placed by automatic annotation (unreviewed entries).

Sub-pathway: biotin from 7,8-diaminononanoate
Step 1 of 2: dethiobiotin synthase (EC 6.3.3.3). Genes: bioD (GOAMR_51_00030, G7GRX2)
  (7R,8S)-7,8-diammoniononanoate + CO2 + ATP = (4R,5S)-dethiobiotin + ADP + phosphate + 3 H(+) [RHEA:15805]
Step 2 of 2: biotin synthase (EC 2.8.1.6). Genes: bioB (GOAMR_51_00040, G7GRX3)
  (4R,5S)-dethiobiotin + (sulfur carrier)-SH + 2 reduced [2Fe-2S]-[ferredoxin] + 2 S-adenosyl-L-methionine = (sulfur carrier)-H + biotin + 2 5'-deoxyadenosine + 2 L-methionine + 2 oxidized [2Fe-2S]-[ferredoxin] [RHEA:22060]

Not placed at a step:
Other members. Genes: bioA (GOAMR_51_00015, G7GRX0)

Pathway: biotin biosynthesis (cofactor biosynthesis) in Gordonia amarae NBRC 15530.
